Oxidative phosphorylation - Indicator indicator (greater honeyguide)
KEGG pathway iin00190
Organism: Indicator indicator (greater honeyguide) (Eukaryotes > Animals > Birds > other Telluraves)
Projected from a reference pathway through KEGG orthologs, so not all of it need apply to this organism.
Only part of this genome's gene assignments is listed here.
Class: Metabolism > Energy metabolism

[Reactions]
Succinate + Quinone => Fumarate + Hydroquinone. Quinone + Succinate <=> Hydroquinone + Fumarate (R02164, EC 1.3.5.1). Catalysed by succinate dehydrogenase (ubiquinone) cytochrome b560 subunit: SDHC (128980078).
Ubiquinone + NADH + H+ => Ubiquinol + NAD+. Ubiquinone + NADH + H+ + 4 H+ <=> Ubiquinol + NAD+ + 4 H+ (R11945, EC 7.1.1.2). Catalysed by NADH dehydrogenase (ubiquinone) Fe-S protein 1: NDUFS1 (128967329); NADH dehydrogenase (ubiquinone) Fe-S protein 3: NDUFS3 (128981599); NADH dehydrogenase (ubiquinone) Fe-S protein 8: NDUFS8 (128974140); NADH dehydrogenase (ubiquinone) flavoprotein 1: NDUFV1 (128974128); NADH dehydrogenase (ubiquinone) flavoprotein 2: NDUFV2 (128967417).

[Other genes on the map]
128974356: ubiquinol-cytochrome c reductase core subunit 2 [K00415]
128969341: ubiquinol-cytochrome c reductase subunit 6 [K00416]
128973054: ubiquinol-cytochrome c reductase subunit 8 [K00418]
ATP4A (128978656): H+/K+-exchanging ATPase subunit alpha [K01542; EC 7.2.2.19]
ATP4B (128973058): H+/K+-exchanging ATPase subunit beta [K01543; EC 7.2.2.19]
ATP12A (128977883): non-gastric H+/K+-exchanging ATPase [K01544; EC 7.2.2.19]
ATP5PB (128978104): F-type H+-transporting ATPase subunit b [K02127]
ATP5MC3 (128967009): F-type H+-transporting ATPase subunit c [K02128]
ATP5MC1 (128978574): F-type H+-transporting ATPase subunit c [K02128]
ATP5ME (128979747): F-type H+-transporting ATPase subunit e [K02129]
ATP5MF (128974615): F-type H+-transporting ATPase subunit f [K02130]
ATP5F1A (128979818): F-type H+-transporting ATPase subunit alpha [K02132]
ATP5F1B (128979061): F-type H+-transporting ATPase subunit beta [K02133; EC 7.1.2.2]
ATP5F1E (128975187): F-type H+-transporting ATPase subunit epsilon [K02135]
ATP5F1C (128980901): F-type H+-transporting ATPase subunit gamma [K02136]
ATP5PO (128971064): F-type H+-transporting ATPase subunit O [K02137]
ATP5PD (128976561): F-type H+-transporting ATPase subunit d [K02138]
ATP5MG (128977966): F-type H+-transporting ATPase subunit g [K02140]
ATP6V1H (128977152): V-type H+-transporting ATPase subunit H [K02144]
ATP6V0D2 (128970371): V-type H+-transporting ATPase subunit d [K02146]
ATP6V0D1 (128973265): V-type H+-transporting ATPase subunit d [K02146]
ATP6V1B2 (128978727): V-type H+-transporting ATPase subunit B [K02147]
ATP6V1B1 (128980411): V-type H+-transporting ATPase subunit B [K02147]
ATP6V1C2 (128969171): V-type H+-transporting ATPase subunit C [K02148]
ATP6V1C1 (128970208): V-type H+-transporting ATPase subunit C [K02148]
ATP6V1D (128981354): V-type H+-transporting ATPase subunit D [K02149]
ATP6V1E1 (128971209): V-type H+-transporting ATPase subunit E [K02150]
ATP6V1F (128981020): V-type H+-transporting ATPase subunit F [K02151]
ATP6V1G3 (128969531): V-type H+-transporting ATPase subunit G [K02152]
ATP6V1G1 (128976222): V-type H+-transporting ATPase subunit G [K02152]
128967815: V-type H+-transporting ATPase subunit e [K02153]
ATP6V0E1 (128972988): V-type H+-transporting ATPase subunit e [K02153]
ATP6V0A4 (128971355): V-type H+-transporting ATPase subunit a [K02154]
TCIRG1 (128974127): V-type H+-transporting ATPase subunit a [K02154]
ATP6V0A2 (128975666): V-type H+-transporting ATPase subunit a [K02154]
ATP6V0A1 (128978761): V-type H+-transporting ATPase subunit a [K02154]
128976609: heme o synthase [K02257; EC 2.5.1.141]
128971212: cytochrome c oxidase assembly protein subunit 17 [K02260]
128973385: cytochrome c oxidase subunit 4 [K02263]
128972186: cytochrome c oxidase subunit 5a [K02264]
128980127: cytochrome c oxidase subunit 5b [K02265]
128975739: cytochrome c oxidase subunit 6a [K02266]
128970388: cytochrome c oxidase subunit 6c [K02268]
COX7A2L (128978382): cytochrome c oxidase subunit 7a [K02270]
128972498: cytochrome c oxidase subunit 7b [K02271]
128979564: cytochrome c oxidase subunit 7c [K02272]
ATP6V0B (128969477): V-type H+-transporting ATPase 21kDa proteolipid subunit [K03661]
NDUFS4 (128979493): NADH dehydrogenase (ubiquinone) Fe-S protein 4 [K03937]
NDUFS5 (128977760): NADH dehydrogenase (ubiquinone) Fe-S protein 5 [K03938]
NDUFA2 (128973072): NADH dehydrogenase (ubiquinone) 1 alpha subcomplex subunit 2 [K03946]
NDUFA5 (128980866): NADH dehydrogenase (ubiquinone) 1 alpha subcomplex subunit 5 [K03949]
NDUFA8 (128976261): NADH dehydrogenase (ubiquinone) 1 alpha subcomplex subunit 8 [K03952]
NDUFA9 (128980940): NADH dehydrogenase (ubiquinone) 1 alpha subcomplex subunit 9 [K03953]
NDUFA10 (128967013): NADH dehydrogenase (ubiquinone) 1 alpha subcomplex subunit 10 [K03954]
NDUFAB1 (128974620): NADH dehydrogenase (ubiquinone) 1 alpha/beta subcomplex 1, acyl-carrier protein [K03955]
NDUFB2 (128971391): NADH dehydrogenase (ubiquinone) 1 beta subcomplex subunit 2 [K03958]
NDUFB3 (128966986): NADH dehydrogenase (ubiquinone) 1 beta subcomplex subunit 3 [K03959]
NDUFB5 (128970689): NADH dehydrogenase (ubiquinone) 1 beta subcomplex subunit 5 [K03961]
NDUFB8 (128967944): NADH dehydrogenase (ubiquinone) 1 beta subcomplex subunit 8 [K03964]
NDUFB10 (128974688): NADH dehydrogenase (ubiquinone) 1 beta subcomplex subunit 10 [K03966]
128969900: cytochrome c [K08738]
NDUFA12 (128971313): NADH dehydrogenase (ubiquinone) 1 alpha subcomplex subunit 12 [K11352]
NDUFA13 (128978339): NADH dehydrogenase (ubiquinone) 1 alpha subcomplex subunit 13 [K11353]

[Modules complete in this genome]
V-type ATPase, eukaryotes (M00160)
